A KEGG organism pathway
Organism: Deinococcus soli (ex Cha et al. 2016) (Prokaryotes > Bacteria > Deinococcota > Deinococcus)
The steps and any description are KEGG's general ones. This genome's genes are matched to them by orthology.
Only part of this genome's gene assignments is listed here.

Reactions:
- D-Glucose 1-phosphate => dTDP-glucose. dTTP + D-Glucose 1-phosphate <=> Diphosphate + dTDP-glucose (R02328, EC 2.7.7.24). Catalysed by glucose-1-phosphate thymidylyltransferase: SY84_06660, SY84_08010.
- dTDP-4-dehydro-beta-L-rhamnose => dTDP-L-rhamnose. dTDP-L-rhamnose + NADP+ <=> dTDP-4-dehydro-beta-L-rhamnose + NADPH + H+ (R02777, EC 1.1.1.133). Catalysed by dTDP-4-dehydrorhamnose reductase: SY84_07960.

The pathway described above: Polyketide sugar unit biosynthesis - Deinococcus soli (ex Cha et al. 2016)
KEGG pathway dch00523
Class: Metabolism > Metabolism of terpenoids and polyketides
